Cysteine biosynthesis in Delftia acidovorans SPH-1

Genome GCF_000018665.1 (Betaproteobacteria); 7 of 8 orthologous groups present.

- CysN, Sulfate adenylyltransferase large subunit (COG2895; EC 2.7.7.4): DACI_RS23435 (WP_012206455.1, 463 aa)
- CysC, Adenylylsulfate kinase (COG0529; EC 2.7.1.25): DACI_RS15995 (WP_012205029.1, 228 aa)
- CysH, Phosphoadenylyl sulfate (PAPS) reductase (COG0175; EC 1.8.4.8): DACI_RS23425 (WP_012206453.1, 252 aa), DACI_RS23430 (WP_043782375.1, 310 aa)
- CysJ, Sulfite reductase alpha subunit (flavoprotein) (COG0369; EC 1.8.1.2): DACI_RS02695 (WP_043780433.1, 872 aa), DACI_RS25545 (WP_012206852.1, 461 aa)
- CysI, Sulfite reductase beta subunit (hemoprotein) (COG0155; EC 1.8.1.2): DACI_RS23415 (WP_013801649.1, 610 aa), DACI_RS29580 (WP_043782973.1, 414 aa)
- CysE, Serine acetyltransferase (COG1045; EC 2.3.1.30): DACI_RS03080 (WP_012202543.1, 216 aa), DACI_RS11550 (WP_012204231.1, 274 aa), DACI_RS29265 (WP_012207586.1, 304 aa)
- CysK, Cysteine synthase (COG0031; EC 2.5.1.47): DACI_RS07235 (WP_012203372.1, 305 aa), DACI_RS11075 (WP_017407070.1, 301 aa), DACI_RS26060 (WP_012206955.1, 355 aa)
Not found in this genome: MET3 (COG2046)
